Glycine biosynthesis in Amycolatopsis pithecellobii

Class: Amino-acid biosynthesis. Proteins placed by automatic annotation (unreviewed entries).

Sub-pathway: glycine from L-serine
Step 1 of 1: glycine hydroxymethyltransferase (EC 2.1.2.1). Genes: glyA (GKO32_28515, A0A6N7Z8C9)
  (6R)-5,10-methylene-5,6,7,8-tetrahydrofolate + glycine + H2O = (6S)-5,6,7,8-tetrahydrofolate + L-serine [RHEA:15481]
